Dimethylallyl diphosphate biosynthesis in Terrihabitans soli

Class: Isoprenoid biosynthesis. Proteins placed by automatic annotation (unreviewed entries).

Sub-pathway: dimethylallyl diphosphate from (2E)-4-hydroxy-3-methylbutenyl diphosphate
Step 1 of 1: 4-hydroxy-3-methylbut-2-enyl diphosphate reductase (EC 1.17.7.4). Genes: ispH1 (IZ6_08950, A0A6S6QTA8)
  isopentenyl diphosphate + 2 oxidized [2Fe-2S]-[ferredoxin] + H2O = (2E)-4-hydroxy-3-methylbut-2-enyl diphosphate + 2 reduced [2Fe-2S]-[ferredoxin] + 2 H(+) [RHEA:24488]
  dimethylallyl diphosphate + 2 oxidized [2Fe-2S]-[ferredoxin] + H2O = (2E)-4-hydroxy-3-methylbut-2-enyl diphosphate + 2 reduced [2Fe-2S]-[ferredoxin] + 2 H(+) [RHEA:24825]
